Pathway: Butanoate metabolism - Romboutsia ilealis
KEGG pathway ril00650
Organism: Romboutsia ilealis (Prokaryotes > Bacteria > Clostridia > Romboutsia)
The steps and any description are KEGG's general ones. This genome's genes are matched to them by orthology.
Only part of this genome's gene assignments is listed here.
Class: Metabolism > Carbohydrate metabolism

Reactions
Pyruvate => Acetyl-CoA. Acetyl-CoA + Formate <=> CoA + Pyruvate (R00212, EC 2.3.1.54). Catalysed by formate C-acetyltransferase: CRIB_2141.
Pyruvate => Acetyl-CoA. 2 Reduced ferredoxin + Acetyl-CoA + CO2 + 2 H+ <=> 2 Oxidized ferredoxin + Pyruvate + CoA (R01196, EC 1.2.7.1). Catalysed by pyruvate-ferredoxin/flavodoxin oxidoreductase: CRIB_285.
Butanal => Butanoyl-CoA. Butanal + CoA + NAD+ <=> Butanoyl-CoA + NADH + H+ (R01172, EC 1.2.1.10). Catalysed by acetaldehyde dehydrogenase / alcohol dehydrogenase: CRIB_2231.
Butanoyl-CoA <=> Butanoylphosphate. Butanoyl-CoA + Orthophosphate <=> CoA + Butanoylphosphate (R01174, EC 2.3.1.19). Catalysed by phosphate butyryltransferase: CRIB_2172.
Butanoic acid <=> Butanoylphosphate. ATP + Butanoic acid <=> ADP + Butanoylphosphate (R01688, EC 2.7.2.7). Catalysed by butyrate kinase: CRIB_543.
Glutaconyl-1-CoA => Crotonoyl-CoA. Glutaconyl-1-CoA <=> Crotonoyl-CoA + CO2 (R03028, EC 1.3.8.6, 7.2.4.5). Catalysed by carboxybiotin decarboxylase: CRIB_829; glutaconyl-CoA/methylmalonyl-CoA decarboxylase subunit gamma: CRIB_828.
